Dimethylallyl diphosphate biosynthesis in Flavobacterium oncorhynchi

Class: Isoprenoid biosynthesis. Proteins placed by automatic annotation (unreviewed entries).

Other members. Genes: B0A75_15755 (A0A226HU18)
